# Protein processing in endoplasmic reticulum - Legionella lansingensis
KEGG pathway llg04141
Organism: Legionella lansingensis (Prokaryotes > Bacteria > other Gammaproteobacteria > Legionella)
The steps and any description are KEGG's general ones. This genome's genes are matched to them by orthology.
Class: Genetic Information Processing > Folding, sorting and degradation

The endoplasmic reticulum (ER) is a subcellular organelle where proteins are folded with the help of lumenal chaperones. Newly synthesized peptides enter the ER via the sec61 pore and are glycosylated. Correctly folded proteins are packaged into transport vesicles that shuttle them to the Golgi complex. Misfolded proteins are retained within the ER lumen in complex with molecular chaperones. Proteins that are terminally misfolded bind to BiP and are directed toward degradation through the proteasome in a process called ER-associated degradation (ERAD). Accumulation of misfolded proteins in the ER causes ER stress and activates a signaling pathway called the unfolded protein response (UPR). In certain severe situations, however, the protective mechanisms activated by the UPR are not sufficient to restore normal ER function and cells die by apoptosis.

[Genes]
- htpG (44548918_01130): Class III heat-shock protein HtpG(molecular chaperone) [K04079]
- hspA (44548918_00281): heat shock protein, Hsp20 family [K13993]
